Chlamydia trachomatis SQ12
==========================

Carbohydrate-active enzymes of this genome, by CAZy family (locus or protein name [GenBank protein]).
Taxonomy ID: 813
Lineage: cellular organisms; Bacteria; Pseudomonadati; PVC group; Chlamydiota; Chlamydiia; Chlamydiales; Chlamydiaceae; Chlamydia/Chlamydophila group; Chlamydia
Glycoside Hydrolases (GH) in 4 proteins; GlycosylTransferases (GT) in 8 proteins; Carbohydrate Esterases (CE) in 1 proteins; Carbohydrate-Binding Modules (CBM) in 4 proteins

GH77 (1): BKB98_00460 [ATW13485.1]
GH171 (1): BKB98_03280 [ATW13971.1]
GT5 (1): BKB98_04365 [ATW14156.1]
GT19 (1): BKB98_02200 [ATW13783.1]
GT28 (1): BKB98_04170 [ATW14122.1]
GT30 (1): BKB98_01105 [ATW13588.1]
GT35 (1): BKB98_01320 [ATW13626.1]
GT44 (1): BKB98_00860 (fragment) [ATW13550.1]
GT119 (2): BKB98_04165 [ATW14121.1]; BKB98_03945 [ATW14088.1]
CE11 (1): BKB98_02880 [ATW13901.1]
CBM48+GH13 (2): BKB98_00230 [ATW14236.1]; BKB98_04750 [ATW14223.1]
CBM50 (1): BKB98_03255 [ATW13967.1]
CBM50+CBM50 (1): BKB98_04160 [ATW14120.1]